# Sulfur relay system - Paraburkholderia caribensis
KEGG pathway bcai04122
Organism: Paraburkholderia caribensis (Prokaryotes > Bacteria > Betaproteobacteria > Paraburkholderia)
Genes are placed on KEGG's reference pathway by orthology. The organism may not use every step.
Class: Genetic Information Processing > Folding, sorting and degradation

Ubiquitin and ubiquitin-like proteins (Ubls) are signalling messengers that control many cellular functions, such as cell proliferation, apoptosis, and DNA repair. It is suggested that Ub-protein modification evolved from prokaryotic sulfurtransfer systems. Molybdenum cofactor (Moco) and thiamin are sulfur-containing cofactors whose biosynthesis includes a key sulfur transfer step that uses unique sulfur carrier proteins, MoaD and ThiS. Ubiquitin, MoaD, and ThiS are all structurally related proteins whose C-termini are activated through adenylation by homologous E1-like enzymes. s2T biosynthesis may share similar chemistry with Moco and thiamin synthesis. In Saccharomyces cerevisiae, Urm1 and Uba4 function as part of a ubl protein conjugation system, though they have sequence homology to bacterial sulfur-transfer enzymes and the ability to function in sulfur transfer.

Interactions and regulation (reference wiring, genes placed by orthology)
- K788_0007480 [iscS] activates K788_0000382 [TST].
- K788_0007480 [iscS] activates K788_0005663 [tusA].
- K788_0007929 [moaD] binds K788_0004079 [moeB].
- K788_0007929 [moaD] activates K788_0007930 [MOCS2B].
- K788_0007480 [iscS] activates K788_0004079 [moeB].

Genes
- K788_0007480: cysteine desulfurase IscS [K04487; EC 2.8.1.7]
- K788_0000382: Thiosulfate sulfurtransferase, rhodanese [K01011; EC 2.8.1.1, 2.8.1.2]
- K788_0005663: Molybdopterin biosynthesis MoeB protein [K04085; EC 2.8.1.-]
- K788_0004810: tRNA-specific 2-thiouridylase MnmA [K00566; EC 2.8.1.13]
- K788_0007930: Molybdenum cofactor biosynthesis protein MoaE [K03635; EC 2.8.1.12]
- K788_0005531: Molybdenum cofactor biosynthesis protein MoaA [K03639; EC 4.1.99.22]
- K788_0007929: Molybdenum cofactor biosynthesis protein MoaD [K03636]
- K788_0004079: Sulfur carrier protein adenylyltransferase ThiF [K21029; EC 2.7.7.80]
- K788_0006743: Molybdenum cofactor biosynthesis protein MoaC [K03637; EC 4.6.1.17]
- K788_0003415: Molybdopterin biosynthesis Mog protein, molybdochelatase [K03831; EC 2.7.7.75]
- K788_0002590: Sulfur carrier protein ThiS [K03154]
